menaquinol-11 biosynthesis

Organism: Escherichia coli Nissle 1917
Source: ECOL316435-WGSCyc 22.0 (computationally predicted pathway/genome database)

Reactions in order:
1. all-trans-undecaprenyl diphosphate + 1,4-dihydroxy-2-naphthoate + H+ => demethylmenaquinol-11 + diphosphate + CO2 (EC 2.5.1.74; RXN-9359)
   enzyme: 1,4-dihydroxy-2-naphthoate octaprenyltransferase, encoded by GNBM-4126
2. S-adenosyl-L-methionine + demethylmenaquinol-11 => menaquinol-11 + S-adenosyl-L-homocysteine + H+ (EC 2.1.1.163; RXN-9362)
   enzyme: Ubiquinone/menaquinone biosynthesis methyltransferase UbiE, encoded by GNBM-3644

Genes (2): GNBM-4126, GNBM-3644

Identifier: PWY-5891
Synonyms: vitamin K2 biosynthesis; menaquinone-11 biosynthesis
Pathway class: Menaquinol Biosynthesis
Linked pathways: all-trans-undecaprenyl diphosphate -> di-trans,poly-cis-undecaprenyl phosphate biosynthesis; 1,4-dihydroxy-2-naphthoate -> 1,4-dihydroxy-2-naphthoate biosynthesis I
Evidence: computational
